MapMan bin: nucleotide metabolism > salvage > nucleoside kinases > adenosine kinase
Species: Physcomitrium patens
Database: MapMan bin assignment (MapMan 3, cosmoss V1.6)
Identifier: 23.3.2.1
Parent bin: nucleotide metabolism > salvage > nucleoside kinases

Genes assigned to this bin (8):
Pp1s226_41V6.1, Pp1s27_92V6.1, Pp1s33_96V6.1, Pp1s415_3V6.1, Pp1s5_383V6.1, Pp1s68_227V6.1, Pp1s69_127V6.1, Pp1s74_140V6.1
